# Folate biosynthesis - Methanosarcina flavescens
KEGG pathway mfz00790
Organism: Methanosarcina flavescens (Prokaryotes > Archaea > Methanobacteriota > Methanosarcina)
Projected from a reference pathway through KEGG orthologs, so not all of it need apply to this organism.
Class: Metabolism > Metabolism of cofactors and vitamins

Molybdenum cofactor biosynthesis, GTP => molybdenum cofactor (module M00880, complete in this genome):
Step 1: GTP => (8S)-3',8-Cyclo-7,8-dihydroguanosine 5'-triphosphate. GTP + S-Adenosyl-L-methionine + Reduced acceptor <=> (8S)-3',8-Cyclo-7,8-dihydroguanosine 5'-triphosphate + 5'-Deoxyadenosine + L-Methionine + Acceptor (R09394, EC 4.1.99.22). Catalysed by GTP 3',8-cyclase: moaA (AOB57_008755).
Step 2: (8S)-3',8-Cyclo-7,8-dihydroguanosine 5'-triphosphate => Precursor Z. (8S)-3',8-Cyclo-7,8-dihydroguanosine 5'-triphosphate + H2O <=> Precursor Z + Diphosphate (R11372, EC 4.6.1.17). Catalysed by cyclic pyranopterin monophosphate synthase: moaC (AOB57_003095).
Step 3: Precursor Z => Molybdopterin. Precursor Z + 2 Thiocarboxy-[sulfur-carrier protein] <=> Molybdopterin + 2 Sulfur-carrier protein (R09395, EC 2.8.1.12). Catalysed by molybdopterin synthase catalytic subunit: AOB57_001600.
Step 4: Molybdopterin => Adenylated molybdopterin. ATP + Molybdopterin <=> Diphosphate + Adenylated molybdopterin (R09726, EC 2.7.7.75). Catalysed by molybdopterin adenylyltransferase: AOB57_009085.
Step 5: Adenylated molybdopterin => Molybdoenzyme molybdenum cofactor. Adenylated molybdopterin + Molybdate <=> Molybdoenzyme molybdenum cofactor + AMP + H2O (R09735, EC 2.10.1.1). Catalysed by molybdopterin molybdotransferase: AOB57_006345, AOB57_008090.

Further reactions:
* 7,8-Dihydroneopterin => 6-(Hydroxymethyl)-7,8-dihydropterin. 7,8-Dihydroneopterin <=> Glycolaldehyde + 6-(Hydroxymethyl)-7,8-dihydropterin (R03504, EC 4.1.2.25). Catalysed by dihydroneopterin aldolase: AOB57_008810.
* 6-(Hydroxymethyl)-7,8-dihydropterin => 6-Hydroxymethyl-7,8-dihydropterin diphosphate. ATP + 6-(Hydroxymethyl)-7,8-dihydropterin <=> AMP + 6-Hydroxymethyl-7,8-dihydropterin diphosphate (R03503, EC 2.7.6.3). Catalysed by 2-amino-4-hydroxy-6-hydroxymethyldihydropteridine diphosphokinase: AOB57_012725.
* 6-(Hydroxymethyl)-7,8-dihydropterin => Dihydropteroate. 6-(Hydroxymethyl)-7,8-dihydropterin + 4-Aminobenzoate <=> Dihydropteroate + H2O (R03066, EC 2.5.1.15). Catalysed by dihydropteroate synthase: folP (AOB57_011005).
* 6-Hydroxymethyl-7,8-dihydropterin diphosphate => Dihydropteroate. 6-Hydroxymethyl-7,8-dihydropterin diphosphate + 4-Aminobenzoate <=> Diphosphate + Dihydropteroate (R03067, EC 2.5.1.15). Catalysed by dihydropteroate synthase: folP.
* 7,8-Dihydroneopterin 3'-triphosphate => 6-Carboxy-5,6,7,8-tetrahydropterin. 7,8-Dihydroneopterin 3'-triphosphate + H2O <=> 6-Carboxy-5,6,7,8-tetrahydropterin + Acetaldehyde + Triphosphate (R09959, EC 4.1.2.50). Catalysed by 6-pyruvoyltetrahydropterin/6-carboxytetrahydropterin synthase: queD (AOB57_004115).
* 6-Carboxy-5,6,7,8-tetrahydropterin => 7-Carboxy-7-carbaguanine. 6-Carboxy-5,6,7,8-tetrahydropterin <=> 7-Carboxy-7-carbaguanine + Ammonia (R10002, EC 4.3.99.3). Catalysed by 7-carboxy-7-deazaguanine synthase: AOB57_004110.
* 7-Carboxy-7-carbaguanine => 7-Cyano-7-carbaguanine. 2 ATP + Ammonia + 7-Carboxy-7-carbaguanine <=> 2 AMP + 2 Diphosphate + 7-Cyano-7-carbaguanine (R09978, EC 6.3.4.20). Catalysed by 7-cyano-7-deazaguanine synthase: queC (AOB57_004100).
* 7,8-Dihydroneopterin 3'-triphosphate => 6-Pyruvoyltetrahydropterin. 7,8-Dihydroneopterin 3'-triphosphate <=> 6-Pyruvoyltetrahydropterin + Triphosphate (R04286, EC 4.2.3.12). Catalysed by 6-pyruvoyltetrahydropterin/6-carboxytetrahydropterin synthase: queD.
* GTP => 7,8-Dihydroneopterin 2',3'-cyclic phosphate. GTP + H2O <=> 7,8-Dihydroneopterin 2',3'-cyclic phosphate + Formate + Diphosphate (R10348, EC 3.5.4.39). Catalysed by GTP cyclohydrolase IV: AOB57_007405.
* 4-(beta-D-Ribofuranosyl)aniline 5'-phosphate + 6-Hydroxymethyl-7,8-dihydropterin diphosphate => N-[(7,8-Dihydropterin-6-yl)methyl]-4-(beta-D-ribofuranosyl)aniline 5'-phosphate. 6-Hydroxymethyl-7,8-dihydropterin diphosphate + 4-(beta-D-Ribofuranosyl)aniline 5'-phosphate <=> N-[(7,8-Dihydropterin-6-yl)methyl]-4-(beta-D-ribofuranosyl)aniline 5'-phosphate + Diphosphate (R10339, EC 2.5.1.105). Catalysed by 7,8-dihydropterin-6-yl-methyl-4-(beta-D-ribofuranosyl)aminobenzene 5'-phosphate synthase: AOB57_007875.
* Molybdoenzyme molybdenum cofactor => Guanylyl molybdenum cofactor. Molybdoenzyme molybdenum cofactor + GTP <=> Guanylyl molybdenum cofactor + Diphosphate (R11581, EC 2.7.7.77). Catalysed by molybdenum cofactor guanylyltransferase: AOB57_001605.
* 5,6,7,8-Tetrahydromethanopterin => Tetrahydrosarcinapterin. ATP + 5,6,7,8-Tetrahydromethanopterin + L-Glutamate <=> ADP + Orthophosphate + Tetrahydrosarcinapterin (R09594, EC 6.3.2.33). Catalysed by tetrahydromethanopterin:alpha-L-glutamate ligase: AOB57_001770.
* 7,8-Dihydromethanopterin => 5,6,7,8-Tetrahydromethanopterin. 5,6,7,8-Tetrahydromethanopterin + Acceptor <=> 7,8-Dihydromethanopterin + Reduced acceptor (R10802, EC 1.5.99.15). Catalysed by dihydromethanopterin reductase (acceptor): AOB57_004565.
* 5-Phospho-alpha-D-ribose 1-diphosphate + 4-Hydroxybenzoate => 4-(beta-D-Ribofuranosyl)phenol 5'-phosphate. 5-Phospho-alpha-D-ribose 1-diphosphate + 4-Hydroxybenzoate <=> 4-(beta-D-Ribofuranosyl)phenol 5'-phosphate + CO2 + Diphosphate (R11102, EC 2.4.2.54). Catalysed by beta-ribofuranosylaminobenzene 5'-phosphate synthase: AOB57_006660.

Compounds on the reference map, across all species:
GTP; Tetrahydrofolate; 5-Phospho-alpha-D-ribose 1-diphosphate; 4-Hydroxybenzoate; Chorismate; Glycolaldehyde; Dihydrobiopterin; Tetrahydrobiopterin; Dihydrofolate; Folate; 4-Aminobenzoate; Sepiapterin; Dihydropteroate; 5,6,7,8-Tetrahydromethanopterin; 6-(Hydroxymethyl)-7,8-dihydropterin; 2,5-Diamino-6-(5-phospho-D-ribosylamino)pyrimidin-4(3H)-one; Pyrimidodiazepine; 7,8-Dihydrobiopterin; THF-polyglutamate; 6-Pyruvoyltetrahydropterin; 6-Lactoyl-5,6,7,8-tetrahydropterin; 6-Hydroxymethyl-7,8-dihydropterin diphosphate; 7,8-Dihydroneopterin; 7,8-Dihydroneopterin 3'-triphosphate; Formamidopyrimidine nucleoside triphosphate; 2,5-Diaminopyrimidine nucleoside triphosphate; Molybdopterin; Dihydroneopterin phosphate; Neopterin; 7,8-Dihydromethanopterin; 2,5-Diamino-6-(5'-triphosphoryl-3',4'-trihydroxy-2'-oxopentyl)-amino-4-oxopyrimidine; Biopterin; THF-L-glutamate; 4-Amino-4-deoxychorismate; 4a-Hydroxytetrahydrobiopterin; 7-Cyano-7-carbaguanine; 7-Aminomethyl-7-carbaguanine; Molybdoenzyme molybdenum cofactor; Precursor Z; Tetrahydrosarcinapterin; Adenylated molybdopterin; Guanylyl molybdenum cofactor; 6-Carboxy-5,6,7,8-tetrahydropterin; 7-Carboxy-7-carbaguanine; L-threo-Tetrahydrobiopterin; 4-(beta-D-Ribofuranosyl)aniline 5'-phosphate; N-[(7,8-Dihydropterin-6-yl)methyl]-4-(beta-D-ribofuranosyl)aniline 5'-phosphate; 7,8-Dihydroneopterin 2'-phosphate; 7,8-Dihydroneopterin 2',3'-cyclic phosphate; 5,6,7,8-Tetrahydromonapterin; 7,8-Dihydromonapterin; 7,8-Dihydroxanthopterin; 7,8-Dihydromonapterin 3'-triphosphate; 4-(beta-D-Ribofuranosyl)phenol 5'-phosphate; (8S)-3',8-Cyclo-7,8-dihydroguanosine 5'-triphosphate; Cytidylyl molybdenum cofactor; Thio-molybdenum cofactor; 6-(1'-Hydroxy-2'-oxopropyl)-tetrahydropterin

Modules complete in this genome:
* Molybdenum cofactor biosynthesis, GTP => molybdenum cofactor (M00880)

Related pathways:
* Purine metabolism; Phenylalanine, tyrosine and tryptophan biosynthesis; One carbon pool by folate; Methane metabolism
